Organism: Solibaculum mannosilyticum. Proteins placed by automatic annotation (unreviewed entries).

Other members. Genes: lspA (C12CBH8_17050, A0A7I8D2P6)

Pathway: lipoprotein biosynthesis (signal peptide cleavage) (protein modification) in Solibaculum mannosilyticum.
